Organism: Aotus nancymaae. Proteins placed by automatic annotation (unreviewed entries).

Member: 4-hydroxybenzoate polyprenyltransferase (EC 2.5.1.39). Genes: COQ2 (A0A2K5ETW1)
  an all-trans-polyprenyl diphosphate + 4-hydroxybenzoate = a 4-hydroxy-3-(all-trans-polyprenyl)benzoate + diphosphate [RHEA:44504]
  all-trans-decaprenyl diphosphate + 4-hydroxybenzoate = 4-hydroxy-3-(all-trans-decaprenyl)benzoate + diphosphate [RHEA:44564]
  all-trans-nonaprenyl diphosphate + 4-hydroxybenzoate = 4-hydroxy-3-(all-trans-nonaprenyl)benzoate + diphosphate [RHEA:17709]
Member: 4-hydroxybenzoate polyprenyltransferase (EC 2.5.1.39). Genes: ENSANAG00000028218.1 (A0A2K5DIP6)
  all-trans-decaprenyl diphosphate + 4-hydroxybenzoate = 4-hydroxy-3-(all-trans-decaprenyl)benzoate + diphosphate [RHEA:44564]
  menadiol + (2E,6E,10E)-geranylgeranyl diphosphate = menaquinol-4 + diphosphate [RHEA:74083]
Member: 2-methoxy-6-polyprenyl-1,4-benzoquinol methylase (EC 2.1.1.201). Genes: COQ5 (A0A2K5F9G8)
  2-methoxy-6-(all-trans-decaprenyl)benzene-1,4-diol + S-adenosyl-L-methionine = 5-methoxy-2-methyl-3-(all-trans-decaprenyl)benzene-1,4-diol + S-adenosyl-L-homocysteine + H(+) [RHEA:44764]
Member: 3-demethoxyubiquinol 3-hydroxylase (EC 1.14.99.60). Genes: COQ7 (A0A2K5CQN7)
  a 5-methoxy-2-methyl-3-(all-trans-polyprenyl)benzene-1,4-diol + AH2 + O2 = a 3-demethylubiquinol + A + H2O [RHEA:50908]
Member: polyprenyldihydroxybenzoate methyltransferase (EC 2.1.1.114); 3-demethylubiquinol 3-O-methyltransferase (EC 2.1.1.64). Genes: COQ3 (A0A2K5DS35)
  a 3-demethylubiquinone + S-adenosyl-L-methionine = a ubiquinone + S-adenosyl-L-homocysteine [RHEA:81215]
  3,4-dihydroxy-5-(all-trans-decaprenyl)benzoate + S-adenosyl-L-methionine = 4-hydroxy-3-methoxy-5-(all-trans-decaprenyl)benzoate + S-adenosyl-L-homocysteine + H(+) [RHEA:44492]
  3-demethylubiquinol-10 + S-adenosyl-L-methionine = ubiquinol-10 + S-adenosyl-L-homocysteine + H(+) [RHEA:44412]
Member: 4-hydroxy-3-polyprenylbenzoate 5-hydroxylase (EC 1.14.15.45); 2-methoxy-6-polyprenylphenol 4-hydroxylase (EC 1.14.15.46). Genes: COQ6 (A0A2K5E393)
  4-hydroxy-3-(all-trans-decaprenyl)benzoate + 2 reduced [2Fe-2S]-[ferredoxin] + O2 + 2 H(+) = 3,4-dihydroxy-5-(all-trans-decaprenyl)benzoate + 2 oxidized [2Fe-2S]-[ferredoxin] + H2O [RHEA:81259]
  2-methoxy-6-(all-trans-decaprenyl)phenol + 2 reduced [2Fe-2S]-[ferredoxin] + O2 + 2 H(+) = 2-methoxy-6-(all-trans-decaprenyl)benzene-1,4-diol + 2 oxidized [2Fe-2S]-[ferredoxin] + H2O [RHEA:81295]
Member: 4-hydroxy-3-methoxy-5-polyprenylbenzoate decarboxylase (EC 4.1.1.130). Genes: COQ4 (A0A2K5CM48)
  4-hydroxy-3-methoxy-5-(all-trans-decaprenyl)benzoate + H(+) = 2-methoxy-6-(all-trans-decaprenyl)phenol + CO2 [RHEA:81275]
Other members. Genes: ENSANAG00000027573.1 (A0A2K5DF86), ENSANAG00000037786.1 (A0A2K5F5Y4)

Pathway: ubiquinone biosynthesis (cofactor biosynthesis) in Aotus nancymaae.
